Glyoxylate Metabolism in Streptomyces atratus OK008
Subsystem of EMBL GEMs Streptomyces atratus OK008, a genome-scale metabolic model of Streptomyces atratus OK008. It holds 4 reactions and 3 genes.
The model file names no subsystems; reactions are grouped by the subsystem or pathway that their identifiers have in BiGG, VMH, KEGG or MetaCyc, so a group may be only a fragment of its pathway.

1. Glyoxalate carboligase, EC 4.1.1.47
   2 Glyoxylate + H+ → 2-Hydroxy-3-oxopropanoate + CO2  (cytosol)
   Genes: WP_037691997.1

2. Glycerate kinase, EC 2.7.1.31
   ATP + (R)-Glycerate → 3-Phospho-D-glycerate + ADP + H+  (cytosol)
   Genes: WP_037691196.1

3. Glycolate dehydrogenase (NAD), EC 1.1.1.79
   Glyoxylate + H+ + NADH → Glycolate + NAD+  (cytosol)
   Genes: WP_037693374.1

4. OXACOAL, EC 6.2.1.8
   ATP + CoA + Oxalate → AMP + Oxalyl-CoA + Diphosphate  (cytosol)